A KEGG organism pathway
Organism: Notothenia coriiceps (black rockcod) (Eukaryotes > Animals > Fishes > other Teleostei)
Derived from the reference map by orthology, which does not show that the pathway is active here.

Reaction sequence 1 (genes listed for only part of it):
1) L-Histidine => Urocanate. L-Histidine <=> Urocanate + Ammonia (R01168, EC 4.3.1.3). Catalysed by histidine ammonia-lyase: hal (104963717).
2) Urocanate => 4-Imidazolone-5-propanoate. 4-Imidazolone-5-propanoate <=> Urocanate + H2O (R02914, EC 4.2.1.49). Catalysed by urocanate hydratase: uroc1 (104949935).
3) 4-Imidazolone-5-propanoate => N-Formimino-L-glutamate. 4-Imidazolone-5-propanoate + H2O <=> N-Formimino-L-glutamate (R02288, EC 3.5.2.7). Catalysed by imidazolonepropionase: amdhd1 (104945692).
4) N-Formimino-L-glutamate => N-Formyl-L-glutamate. Reaction R02286. No gene is listed for this step.
5) N-Formyl-L-glutamate => L-Glutamate. Reaction R00525. No gene is listed for this step.

Further reactions:
Imidazole-4-acetaldehyde => Imidazole-4-acetate. Imidazole-4-acetaldehyde + NAD+ + H2O <=> Imidazole-4-acetate + NADH + H+ (R04065, EC 1.2.1.3). Catalysed by aldehyde dehydrogenase (NAD+): 104957501, 104957502, 104960140, aldh3a2b (104958813), 104944191; aldehyde dehydrogenase family 9 member A1: aldh9a1 (104957497), 104949684; aldehyde dehydrogenase family 7 member A1: aldh7a1 (104947674).
N-Formyl-L-aspartate => L-Aspartate. N-Formyl-L-aspartate + H2O <=> Formate + L-Aspartate (R00526, EC 3.5.1.15). Catalysed by aspartoacylase: aspa (104942045).
Carnosine => L-Histidine. Carnosine + H2O <=> beta-Alanine + L-Histidine (R01166, EC 3.4.13.18). Catalysed by cytosolic nonspecific dipeptidase: cndp2 (104962947).
L-Histidine => Histamine. L-Histidine <=> Histamine + CO2 (R01167, EC 4.1.1.22). Catalysed by histidine decarboxylase: hdc (104953029).
Histamine => Imidazole-4-acetaldehyde. Histamine + Oxygen + H2O <=> Imidazole-4-acetaldehyde + Ammonia + Hydrogen peroxide (R02150, EC 1.4.3.22). Catalysed by diamine oxidase: aoc1 (104965259).
Histamine => N-Methylhistamine. S-Adenosyl-L-methionine + Histamine <=> S-Adenosyl-L-homocysteine + N-Methylhistamine (R02155, EC 2.1.1.8). Catalysed by histamine N-methyltransferase: hnmt (104965736).
N-Methylhistamine => Methylimidazole acetaldehyde. N-Methylhistamine + H2O + Oxygen <=> Methylimidazole acetaldehyde + Ammonia + Hydrogen peroxide (R04674, EC 1.4.3.22, 1.4.3.4). Catalysed by monoamine oxidase: 104941588, 104948919; diamine oxidase: aoc1.
Methylimidazole acetaldehyde => Methylimidazoleacetic acid. Methylimidazole acetaldehyde + NAD+ + H2O <=> Methylimidazoleacetic acid + NADH + H+ (R04996, EC 1.2.1.5). Catalysed by aldehyde dehydrogenase (NAD(P)+): aldh3b1 (104953135), aldh3b4 (104945033).
Carnosine => beta-Alanyl-N(pi)-methyl-L-histidine. S-Adenosyl-L-methionine + Carnosine <=> S-Adenosyl-L-homocysteine + beta-Alanyl-N(pi)-methyl-L-histidine (R02144, EC 2.1.1.22). Catalysed by carnosine N-methyltransferase: carnmt1 (104953066).

Compounds on the reference map, across all species:
L-Glutamate; 2-Oxoglutarate; L-Aspartate; 5-Phospho-alpha-D-ribose 1-diphosphate; L-Histidine; Carnosine; Histamine; N-Formimino-L-glutamate; Urocanate; L-Histidinol; N-Formyl-L-aspartate; N-Formyl-L-glutamate; L-Histidinol phosphate; N(pi)-Methyl-L-histidine; beta-Alanyl-N(pi)-methyl-L-histidine; 3-(Imidazol-4-yl)-2-oxopropyl phosphate; L-Histidinal; 1-(5-Phospho-D-ribosyl)-ATP; Phosphoribosyl-AMP; Imidazole-4-acetate; Imidazol-5-yl-pyruvate; N-Formimino-L-aspartate; 4-Imidazolone-5-propanoate; 1-(5-Phosphoribosyl)imidazole-4-acetate; D-erythro-1-(Imidazol-4-yl)glycerol 3-phosphate; 1-(5'-Phosphoribosyl)-5-amino-4-imidazolecarboxamide; 5-(5-Phospho-D-ribosylaminoformimino)-1-(5-phosphoribosyl)-imidazole-4-carboxamide; N-(5'-Phospho-D-1'-ribulosylformimino)-5-amino-1-(5''-phospho-D-ribosyl)-4-imidazolecarboxamide; N-Methylhistamine; Imidazole-4-acetaldehyde; (1-Ribosylimidazole)-4-acetate; 4-Imidazolone-5-acetate; 4-(beta-Acetylaminoethyl)imidazole; Hydantoin-5-propionate; Imidazole lactate; Ergothioneine; Thiourocanic acid; 4-Oxoglutaramate; Hercynine; Methylimidazole acetaldehyde; Methylimidazoleacetic acid; N-Carbamyl-L-glutamate; Isoglutamine; Formylisoglutamine; Dihydrourocanate; S-(Hercyn-2-yl)-L-cysteine S-oxide; gamma-L-Glutamyl-S-(hercyn-2-yl)-L-cysteine S-oxide

The pathway described above: Histidine metabolism - Notothenia coriiceps (black rockcod)
KEGG pathway ncc00340
Class: Metabolism > Amino acid metabolism

Related pathways:
Pentose phosphate pathway; Purine metabolism; Alanine, aspartate and glutamate metabolism
